EIF5A hypusination in Rotaria sordida

Class: Protein modification. Proteins placed by automatic annotation (unreviewed entries).

Member: deoxyhypusine monooxygenase (EC 1.14.99.29). Genes: JXQ802_LOCUS1856 (A0A813PL99)
  [eIF5A protein]-deoxyhypusine + AH2 + O2 = [eIF5A protein]-hypusine + A + H2O [RHEA:14101]
